Organism: Solanum tuberosum
Source: MapMan bin assignment (Mercator4 v7, UniTato)

Genes assigned to this bin (4):
Soltu.DM.01G021430, Soltu.DM.12G001520, Soltu.DM.12G001530, Sotub12g031380

MapMan bin: Cell division > cell cycle organisation > chromatin condensation > condensin I/II complex > condensin-II-specific components > regulatory Kleisin component *(CAP-H2)
Identifier: 12.2.2.1.4.3
Parent bin: Cell division > cell cycle organisation > chromatin condensation > condensin I/II complex > condensin-II-specific components
